A KEGG organism pathway
Organism: Nostocales cyanobacterium HT-58-2 (Prokaryotes > Bacteria > Cyanobacteriota > unclassified Nostocales)
The steps and any description are KEGG's general ones. This genome's genes are matched to them by orthology.

[Reactions]
- L-Tyrosine <=> 3-(4-Hydroxyphenyl)pyruvate. L-Tyrosine + 2-Oxoglutarate <=> 3-(4-Hydroxyphenyl)pyruvate + L-Glutamate (R00734, EC 2.6.1.1, 2.6.1.9). Catalysed by aspartate aminotransferase: BZZ01_11905; histidinol-phosphate aminotransferase: BZZ01_21730, BZZ01_25020.
- Prephenate => 3-(4-Hydroxyphenyl)pyruvate. Prephenate + NAD+ <=> 3-(4-Hydroxyphenyl)pyruvate + CO2 + NADH + H+ (R01728, EC 1.3.1.12). Catalysed by chorismate mutase / prephenate dehydrogenase: BZZ01_32315.

The pathway described above: Novobiocin biosynthesis - Nostocales cyanobacterium HT-58-2
KEGG pathway ncn00401
Class: Metabolism > Biosynthesis of other secondary metabolites
